Valine, leucine and isoleucine degradation - Bacteroides caecimuris
KEGG pathway bcae00280
Organism: Bacteroides caecimuris (Prokaryotes > Bacteria > Bacteroidota > Bacteroides)
Derived from the reference map by orthology, which does not show that the pathway is active here.
Only part of this genome's gene assignments is listed here.
Class: Metabolism > Amino acid metabolism

## Propanoyl-CoA metabolism, propanoyl-CoA => succinyl-CoA (module M00741, partly present)
Step 1: Propanoyl-CoA => (S)-Methylmalonyl-CoA. ATP + Propanoyl-CoA + HCO3- <=> ADP + Orthophosphate + (S)-Methylmalonyl-CoA (R01859, EC 6.4.1.3). Catalysed by propionyl-CoA carboxylase beta subunit: A4V03_12980.
Step 2: (S)-Methylmalonyl-CoA <=> (R)-Methylmalonyl-CoA. (R)-Methylmalonyl-CoA <=> (S)-Methylmalonyl-CoA (R02765, EC 5.1.99.1). Catalysed by methylmalonyl-CoA/ethylmalonyl-CoA epimerase: A4V03_12420.
Step 3: (R)-Methylmalonyl-CoA <=> Succinyl-CoA (R00833, EC 5.4.99.2). Catalysed by methylmalonyl-CoA mutase: A4V03_13655, A4V03_13660.

## Further reactions
  L-Leucine <=> 4-Methyl-2-oxopentanoate. L-Leucine + 2-Oxoglutarate <=> 4-Methyl-2-oxopentanoate + L-Glutamate (R01090, EC 2.6.1.42). Catalysed by branched-chain amino acid aminotransferase: A4V03_01450.
  Enzyme N6-(dihydrolipoyl)lysine => Enzyme N6-(lipoyl)lysine. Enzyme N6-(dihydrolipoyl)lysine + NAD+ <=> Enzyme N6-(lipoyl)lysine + NADH + H+ (R07618, EC 1.8.1.4). Catalysed by dihydrolipoyl dehydrogenase: A4V03_18325.
  L-Valine <=> 3-Methyl-2-oxobutanoic acid. L-Valine + 2-Oxoglutarate <=> 3-Methyl-2-oxobutanoic acid + L-Glutamate (R01214, EC 2.6.1.42). Catalysed by branched-chain amino acid aminotransferase: A4V03_01450.
  L-Isoleucine <=> (S)-3-Methyl-2-oxopentanoic acid. L-Isoleucine + 2-Oxoglutarate <=> (S)-3-Methyl-2-oxopentanoic acid + L-Glutamate (R02199, EC 2.6.1.42). Catalysed by branched-chain amino acid aminotransferase: A4V03_01450.
